Organism: Eubacterium minutum ATCC 700079, genome GCA_003433295.1 (Clostridia); 9 of 21 orthologous groups of one pathway present.

- TufA, Translation elongation factor EF-Tu, a GTPase (COG0050): AXF21_07565 (ASS41717.1, 396 aa), AXF21_07630 (ASS41929.1, 396 aa)
- Pth, Peptidyl-tRNA hydrolase (COG0193; EC 3.1.1.29): AXF21_02290 (ASS41841.1, 197 aa)
- PrfA, Protein chain release factor RF1 (COG0216): AXF21_07290 (ASS41675.1, 354 aa)
- Efp, Translation elongation factor P (EF-P)/translation initiation factor 5A (eIF-5A) (COG0231): AXF21_01345 (ASS40700.1, 186 aa)
- Tsf, Translation elongation factor EF-Ts (COG0264): AXF21_07840 (ASS41762.1, 304 aa)
- InfC, Translation initiation factor IF-3 (COG0290): AXF21_03945 (ASS41130.1, 175 aa)
- InfA, Translation initiation factor IF-1 (COG0361): AXF21_04395 (ASS41200.1, 74 aa)
- FusA, Translation elongation factor EF-G, a GTPase (COG0480): AXF21_07095 (ASS41645.1, 653 aa), AXF21_07625 (ASS41726.1, 688 aa)
- InfB, Translation initiation factor IF-2, a GTPase (COG0532): AXF21_06780 (ASS41596.1, 1087 aa)
Not found in this genome: SUI1 (COG0023), SUI2 (COG1093), GCD2 (COG1184), PrfB (COG1186), eRF1 (COG1503), GCD7 (COG1601), TIF6 (COG1976), EFB1 (COG2092), SelB (COG3276), PrfC (COG4108), TEF1 (COG5256), GCD11 (COG5257)

Pathway or system: Translation factors.
